Pathway: Benzoate degradation - Methyloversatilis sp. RAC08
KEGG pathway metr00362
Organism: Methyloversatilis sp. RAC08 (Prokaryotes > Bacteria > Betaproteobacteria > Methyloversatilis)
The steps and any description are KEGG's general ones. This genome's genes are matched to them by orthology.
Class: Metabolism > Xenobiotics biodegradation and metabolism

[Reactions]
Cyclohexane-1-carboxylate => trans-4-Hydroxycyclohexanecarboxylate. Cyclohexane-1-carboxylate + 2 Reduced ferredoxin + Oxygen + 2 H+ <=> trans-4-Hydroxycyclohexanecarboxylate + 2 Oxidized ferredoxin + H2O (R13327, EC 1.14.15.40). Catalysed by ferredoxin, 2Fe-2S: fdx (BSY238_1195), BSY238_1213, fdx (BSY238_272).
2-Hydroxymuconate <=> gamma-Oxalocrotonate (R03966, EC 5.3.2.6). Catalysed by 4-oxalocrotonate tautomerase: BSY238_1550, BSY238_2745.
3-Oxoadipyl-CoA => Succinyl-CoA + Acetyl-CoA. Succinyl-CoA + Acetyl-CoA <=> CoA + 3-Oxoadipyl-CoA (R00829, EC 2.3.1.16). Catalysed by acetyl-CoA acyltransferase: BSY238_2425.
2-Carboxy-2,5-dihydro-5-oxofuran-2-acetate <=> 2-Oxo-2,3-dihydrofuran-5-acetate. 2-Carboxy-2,5-dihydro-5-oxofuran-2-acetate <=> 2-Oxo-2,3-dihydrofuran-5-acetate + CO2 (R03470, EC 4.1.1.44). Catalysed by 4-carboxymuconolactone decarboxylase: BSY238_2830.
3-Hydroxypimeloyl-CoA => 3-Oxopimeloyl-CoA. 3-Hydroxypimeloyl-CoA + NAD+ <=> 3-Oxopimeloyl-CoA + NADH + H+ (R05305, EC 1.1.1.35). Catalysed by 3-hydroxyacyl-CoA dehydrogenase / enoyl-CoA hydratase / 3-hydroxybutyryl-CoA epimerase: BSY238_2421; 3-hydroxyacyl-CoA dehydrogenase: BSY238_2424.
3-Oxopimeloyl-CoA => Glutaryl-CoA. 3-Oxopimeloyl-CoA + CoA <=> Glutaryl-CoA + Acetyl-CoA (R05586, EC 2.3.1.16). Catalysed by acetyl-CoA acyltransferase: BSY238_2425.
Crotonoyl-CoA => (S)-3-Hydroxybutanoyl-CoA. (S)-3-Hydroxybutanoyl-CoA <=> Crotonoyl-CoA + H2O (R03026, EC 4.2.1.17). Catalysed by 3-hydroxyacyl-CoA dehydrogenase / enoyl-CoA hydratase / 3-hydroxybutyryl-CoA epimerase: BSY238_2421.
Acetoacetyl-CoA => Acetyl-CoA. 2 Acetyl-CoA <=> CoA + Acetoacetyl-CoA (R00238, EC 2.3.1.16, 2.3.1.9). Catalysed by acetyl-CoA C-acetyltransferase: BSY238_2420, BSY238_2970, BSY238_3052, BSY238_448; acetyl-CoA acyltransferase: BSY238_2425.
